disulfiram pharmacodynamics pathway
Ictidomys tridecemlineatus, Rat Genome Database Pathway Ontology annotations

The pathway of disulfiram-target interaction and of the biochemical or physiological responses to drug. The drug inhibits the enzyme acetaldehyde dehydrogenase and also appears to prevent the breakdown of dopamine. Disulfiram is used in the treatment of chronic alcoholism and also cocaine dependence. Genetic variations can cause differences in the response of the organism to the drug.

Identifier: PW:0002065
Parent terms: is a disulfiram drug pathway
Evidence codes: ISO sequence orthology

Genes annotated directly: ISO from SMPDB (23):
Acss1, Acss2, Aldh1b1, Aldh2, Aoc1, Cat, Comt, Cyp2e1, Dbh, Dct, Ddc, Fah, Got1, Gstz1, Haao, Hgd, Hpd, LOC101970529, Maoa, Mif, Pnmt, Tat, Tyr
